# Aminoacyl-tRNA biosynthesis - Ralstonia insidiosa
KEGG pathway rin00970
Organism: Ralstonia insidiosa (Prokaryotes > Bacteria > Betaproteobacteria > Ralstonia)
The steps and any description are KEGG's general ones. This genome's genes are matched to them by orthology.
Class: Genetic Information Processing > Translation

Reactions:
L-Tyrosine => L-Tyrosyl-tRNA(Tyr). ATP + L-Tyrosine + tRNA(Tyr) <=> AMP + Diphosphate + L-Tyrosyl-tRNA(Tyr) (R02918, EC 6.1.1.1). Catalysed by tyrosyl-tRNA synthetase: tyrS (ACS15_0499).
L-Alanine => L-Alanyl-tRNA. ATP + L-Alanine + tRNA(Ala) <=> AMP + Diphosphate + L-Alanyl-tRNA (R03038, EC 6.1.1.7). Catalysed by alanyl-tRNA synthetase: alaS (ACS15_0898).
L-Arginine => L-Arginyl-tRNA(Arg). ATP + L-Arginine + tRNA(Arg) <=> AMP + Diphosphate + L-Arginyl-tRNA(Arg) (R03646, EC 6.1.1.19). Catalysed by arginyl-tRNA synthetase: argS (ACS15_0207).
L-Asparaginyl-tRNA(Asn) => L-Aspartyl-tRNA(Asn). L-Asparaginyl-tRNA(Asn) + L-Glutamate + Orthophosphate + ADP <=> L-Aspartyl-tRNA(Asn) + L-Glutamine + ATP + H2O (R04212, EC 6.3.5.6). Catalysed by aspartyl-tRNA(Asn)/glutamyl-tRNA(Gln) amidotransferase subunit A: ACS15_0630, gatA (ACS15_3838); aspartyl-tRNA(Asn)/glutamyl-tRNA(Gln) amidotransferase subunit B: gatB (ACS15_3841); aspartyl-tRNA(Asn)/glutamyl-tRNA(Gln) amidotransferase subunit C: gatC (ACS15_3837).
L-Cysteine => L-Cysteinyl-tRNA(Cys). ATP + L-Cysteine + tRNA(Cys) <=> AMP + Diphosphate + L-Cysteinyl-tRNA(Cys) (R03650, EC 6.1.1.16). Catalysed by cysteinyl-tRNA synthetase: cysS (ACS15_2232); cysteinyl-tRNA synthetase, unknown class: ACS15_0927.
L-Glutamine => Glutaminyl-tRNA. ATP + L-Glutamine + tRNA(Gln) <=> AMP + Diphosphate + Glutaminyl-tRNA (R03652, EC 6.1.1.18). Catalysed by glutaminyl-tRNA synthetase: glnS (ACS15_0891).
Glutaminyl-tRNA => L-Glutamyl-tRNA(Gln). Glutaminyl-tRNA + L-Glutamate + Orthophosphate + ADP <=> L-Glutamyl-tRNA(Gln) + L-Glutamine + ATP + H2O (R03905, EC 6.3.5.7). Catalysed by aspartyl-tRNA(Asn)/glutamyl-tRNA(Gln) amidotransferase subunit A: ACS15_0630, gatA; aspartyl-tRNA(Asn)/glutamyl-tRNA(Gln) amidotransferase subunit B: gatB; aspartyl-tRNA(Asn)/glutamyl-tRNA(Gln) amidotransferase subunit C: gatC.
Glycine => Glycyl-tRNA(Gly). ATP + Glycine + tRNA(Gly) <=> AMP + Diphosphate + Glycyl-tRNA(Gly) (R03654, EC 6.1.1.14). Catalysed by glycyl-tRNA synthetase alpha chain: glyQ (ACS15_0536); glycyl-tRNA synthetase beta chain: glyS (ACS15_0534).
L-Histidine => L-Histidyl-tRNA(His). ATP + L-Histidine + tRNA(His) <=> AMP + Diphosphate + L-Histidyl-tRNA(His) (R03655, EC 6.1.1.21). Catalysed by histidyl-tRNA synthetase: hisS (ACS15_2150).
L-Isoleucine => L-Isoleucyl-tRNA(Ile). ATP + L-Isoleucine + tRNA(Ile) <=> AMP + Diphosphate + L-Isoleucyl-tRNA(Ile) (R03656, EC 6.1.1.5). Catalysed by isoleucyl-tRNA synthetase: ileS (ACS15_2749).
L-Leucine => L-Leucyl-tRNA. ATP + L-Leucine + tRNA(Leu) <=> AMP + Diphosphate + L-Leucyl-tRNA (R03657, EC 6.1.1.4). Catalysed by leucyl-tRNA synthetase: leuS (ACS15_3025).
L-Lysine => L-Lysyl-tRNA. ATP + L-Lysine + tRNA(Lys) <=> AMP + Diphosphate + L-Lysyl-tRNA (R03658, EC 6.1.1.6). Catalysed by lysyl-tRNA synthetase, class II: lysS (ACS15_2372).
L-Methionine => L-Methionyl-tRNA. ATP + L-Methionine + tRNA(Met) <=> AMP + Diphosphate + L-Methionyl-tRNA (R03659, EC 6.1.1.10). Catalysed by methionyl-tRNA synthetase: metG (ACS15_2624).
L-Methionyl-tRNA + 10-Formyltetrahydrofolate <=> Tetrahydrofolate + N-Formylmethionyl-tRNA (R03940, EC 2.1.2.9). Catalysed by methionyl-tRNA formyltransferase: ACS15_2048, fmt (ACS15_3821).
L-Phenylalanine => L-Phenylalanyl-tRNA(Phe). ATP + L-Phenylalanine + tRNA(Phe) <=> AMP + Diphosphate + L-Phenylalanyl-tRNA(Phe) (R03660, EC 6.1.1.20). Catalysed by phenylalanyl-tRNA synthetase alpha chain: pheS (ACS15_1504); phenylalanyl-tRNA synthetase beta chain: pheT (ACS15_1506).
L-Proline => L-Prolyl-tRNA(Pro). ATP + L-Proline + tRNA(Pro) <=> AMP + Diphosphate + L-Prolyl-tRNA(Pro) (R03661, EC 6.1.1.15). Catalysed by prolyl-tRNA synthetase: proS (ACS15_3112).
L-Serine => L-Seryl-tRNA(Ser). ATP + L-Serine + tRNA(Ser) <=> AMP + Diphosphate + L-Seryl-tRNA(Ser) (R03662, EC 6.1.1.11). Catalysed by seryl-tRNA synthetase: serS (ACS15_2578).
L-Threonine => L-Threonyl-tRNA(Thr). ATP + L-Threonine + tRNA(Thr) <=> AMP + Diphosphate + L-Threonyl-tRNA(Thr) (R03663, EC 6.1.1.3). Catalysed by threonyl-tRNA synthetase: thrS (ACS15_1500).
L-Tryptophan => L-Tryptophanyl-tRNA(Trp). ATP + L-Tryptophan + tRNA(Trp) <=> AMP + Diphosphate + L-Tryptophanyl-tRNA(Trp) (R03664, EC 6.1.1.2). Catalysed by tryptophanyl-tRNA synthetase: trpS (ACS15_2258).
L-Valine => L-Valyl-tRNA(Val). ATP + L-Valine + tRNA(Val) <=> AMP + Diphosphate + L-Valyl-tRNA(Val) (R03665, EC 6.1.1.9). Catalysed by valyl-tRNA synthetase: valS (ACS15_0932).
L-Aspartate => L-Aspartyl-tRNA(Asp). tRNA(Asp) + L-Aspartate + ATP <=> L-Aspartyl-tRNA(Asp) + Diphosphate + AMP (R05577, EC 6.1.1.12). Catalysed by aspartyl-tRNA synthetase: aspS (ACS15_0463).
L-Glutamate => L-Glutamyl-tRNA(Glu). tRNA(Glu) + L-Glutamate + ATP <=> L-Glutamyl-tRNA(Glu) + Diphosphate + AMP (R05578, EC 6.1.1.17). Catalysed by glutamyl-tRNA synthetase: gltX (ACS15_2192).
L-Serine => L-Seryl-tRNA(Sec). ATP + L-Serine + tRNA(Sec) <=> AMP + Diphosphate + L-Seryl-tRNA(Sec) (R08218, EC 6.1.1.11). Catalysed by seryl-tRNA synthetase: serS.

Other genes on the map:
ACS15_2191: tRNA-Ala [K14218]
ACS15_3176: tRNA-Ala [K14218]
ACS15_3419: tRNA-Ala [K14218]
ACS15_3548: tRNA-Ala [K14218]
ACS15_4282: tRNA-Ala [K14218]
ACS15_1036: tRNA-Arg [K14219]
ACS15_1037: tRNA-Arg [K14219]
ACS15_1473: tRNA-Arg [K14219]
ACS15_2447: tRNA-Arg [K14219]
ACS15_3467: tRNA-Arg [K14219]
ACS15_2290: tRNA-Asn [K14220]
ACS15_1625: tRNA-Asp [K14221]
ACS15_2189: tRNA-Asp [K14221]
ACS15_0883: tRNA-Cys [K14222]
ACS15_2323: tRNA-Cys [K14222]
ACS15_0359: tRNA-Gln [K14223]
ACS15_2190: tRNA-Glu [K14224]
ACS15_0793: tRNA-Gly [K14225]
ACS15_2324: tRNA-Gly [K14225]
ACS15_2325: tRNA-Gly [K14225]
ACS15_3414: tRNA-Gly [K14225]
ACS15_2071: tRNA-His [K14226]
ACS15_3177: tRNA-Ile [K14227]
ACS15_3420: tRNA-Ile [K14227]
ACS15_4281: tRNA-Ile [K14227]
ACS15_1101: tRNA-Leu [K14228]
ACS15_1596: tRNA-Leu [K14228]
ACS15_2138: tRNA-Leu [K14228]
ACS15_2291: tRNA-Leu [K14228]
ACS15_2674: tRNA-Leu [K14228]
ACS15_5490: tRNA-Leu [K14228]
ACS15_0844: tRNA-Lys [K14229]
ACS15_2304: tRNA-Lys [K14229]
ACS15_0582: tRNA-Met [K14230]
ACS15_1554: tRNA-Met [K14230]
ACS15_1555: tRNA-Met [K14230]
ACS15_3814: tRNA-Phe [K14231]
ACS15_1302: tRNA-Pro [K14232]
ACS15_1509: tRNA-Pro [K14232]
ACS15_3120: tRNA-Pro [K14232]
ACS15_1025: tRNA-Ser [K14233]
ACS15_1228: tRNA-Ser [K14233]
ACS15_2227: tRNA-Ser [K14233]
ACS15_2577: tRNA-Ser [K14233]
ACS15_1046: tRNA-Thr [K14234]
ACS15_3283: tRNA-Thr [K14234]
ACS15_3413: tRNA-Thr [K14234]
ACS15_3411: tRNA-Trp [K14235]
ACS15_3415: tRNA-Tyr [K14236]
ACS15_1257: tRNA-Val [K14237]
ACS15_1498: tRNA-Val [K14237]
ACS15_1624: tRNA-Val [K14237]
